Glycolysis in Pontibacter akesuensis

Class: Carbohydrate degradation. Proteins placed by automatic annotation (unreviewed entries).

Sub-pathway: D-glyceraldehyde 3-phosphate and glycerone phosphate from D-glucose
Step 2 of 4: glucose-6-phosphate isomerase (EC 5.3.1.9). Genes: pgi (SAMN04487941_0416, A0A1I7FS18)
  alpha-D-glucose 6-phosphate = beta-D-fructose 6-phosphate [RHEA:11816]
Step 3 of 4: 6-phosphofructokinase (EC 2.7.1.11). Genes: pfkA (SAMN04487941_4165, A0A1I7KVD5)
  beta-D-fructose 6-phosphate + ATP = beta-D-fructose 1,6-bisphosphate + ADP + H(+) [RHEA:16109]
Step 4 of 4: fructose-bisphosphate aldolase (EC 4.1.2.13). Genes: SAMN04487941_0420 (A0A1I7FRU7)
  beta-D-fructose 1,6-bisphosphate = D-glyceraldehyde 3-phosphate + dihydroxyacetone phosphate [RHEA:14729]

Sub-pathway: D-glyceraldehyde 3-phosphate from glycerone phosphate
Step 1 of 1: triose-phosphate isomerase (EC 5.3.1.1). Genes: tpiA (SAMN04487941_2309, A0A1I7ILV6)
  D-glyceraldehyde 3-phosphate = dihydroxyacetone phosphate [RHEA:18585]

Sub-pathway: pyruvate from D-glyceraldehyde 3-phosphate
Step 2 of 5: phosphoglycerate kinase (EC 2.7.2.3). Genes: pgk (SAMN04487941_1289, A0A1I7GUV0)
  (2R)-3-phosphoglycerate + ATP = (2R)-3-phospho-glyceroyl phosphate + ADP [RHEA:14801]
Step 3 of 5: phosphoglycerate mutase (2,3-diphosphoglycerate-dependent) (EC 5.4.2.11); phosphoglycerate mutase (2,3-diphosphoglycerate-independent) (EC 5.4.2.12). Genes: gpmI (SAMN04487941_1905, A0A1I7I4U2)
  (2R)-2-phosphoglycerate = (2R)-3-phosphoglycerate [RHEA:15901]
Step 4 of 5: phosphopyruvate hydratase (EC 4.2.1.11). Genes: eno (SAMN04487941_2870, A0A1I7JH92)
  (2R)-2-phosphoglycerate = phosphoenolpyruvate + H2O [RHEA:10164]
Step 5 of 5: pyruvate kinase (EC 2.7.1.40). Genes: SAMN04487941_2488 (A0A1I7J4L9)
  pyruvate + ATP = phosphoenolpyruvate + ADP + H(+) [RHEA:18157]

Not placed at a step:
Other members. Genes: SAMN04487941_0231 (A0A1I7FJ14)
